Organism: Moraxella porci DSM 25326. Proteins placed by automatic annotation (unreviewed entries).

Member: apolipoprotein N-acyltransferase (EC 2.3.1.269). Genes: lnt (B0681_06665, A0A1T0CR27)
  N-terminal S-1,2-diacyl-sn-glyceryl-L-cysteinyl-[lipoprotein] + a glycerophospholipid = N-acyl-S-1,2-diacyl-sn-glyceryl-L-cysteinyl-[lipoprotein] + a 2-acyl-sn-glycero-3-phospholipid + H(+) [RHEA:48228]

Pathway: lipoprotein biosynthesis (N-acyl transfer) (protein modification) in Moraxella porci DSM 25326.
